Organism: Trifolium pratense
Source: MapMan bin assignment (PLAZA 5.0)

Genes assigned to this bin (3):
- TPR.G16539
- TPR.G25915
- TPR.G26179

MapMan bin: Protein biosynthesis > ribosome biogenesis > small ribosomal subunit (SSU) > SSU proteome > component RPS28
Identifier: 17.1.3.1.30
Parent bin: Protein biosynthesis > ribosome biogenesis > small ribosomal subunit (SSU) > SSU proteome
